Biosynthesis of various plant secondary metabolites - Ruania suaedae
KEGG pathway rsua00999
Organism: Ruania suaedae (Prokaryotes > Bacteria > Actinomycetota > Ruania)
The steps and any description are KEGG's general ones. This genome's genes are matched to them by orthology.
Class: Metabolism > Biosynthesis of other secondary metabolites

Reactions:
L-Methionine => S-Adenosyl-L-methionine. Orthophosphate + Diphosphate + S-Adenosyl-L-methionine <=> ATP + L-Methionine + H2O (R00177, EC 2.5.1.6). Catalysed by S-adenosylmethionine synthetase: metK (LQF12_08270).
cis-beta-D-Glucosyl-2-hydroxycinnamate => cis-2-Hydroxycinnamate. cis-beta-D-Glucosyl-2-hydroxycinnamate + H2O <=> cis-2-Hydroxycinnamate + D-Glucose (R04998, EC 3.2.1.21). Catalysed by beta-glucosidase: LQF12_02990; beta-glucosidase: LQF12_11430, LQF12_01150, LQF12_03560, LQF12_13890.
